EMBL GEMs Chryseobacterium piperi CTM: Glycerophospholipid metabolism
Organism: Chryseobacterium piperi CTM
86 reactions and 14 genes.
The model file names no subsystems; reactions are grouped by the subsystem or pathway that their identifiers have in BiGG, VMH, KEGG or MetaCyc, so a group may be only a fragment of its pathway.

reaction | equation | compartment | EC | gene rule | PMID
2AGPEAT160: 2-acyl-glycerophospho-ethanolamine acyltransferase (n-C16:0) | 2-Acyl-sn-glycero-3-phosphoethanolamine (n-C16:0) + ATP + Hexadecanoate (n-C16:0) => AMP + Phosphatidylethanolamine (dihexadecanoyl, n-C16:0) + Diphosphate | cytosol | 2.3.1.40 | WP_034682451.1 | -
2AGPEAT180: 2-acyl-glycerophospho-ethanolamine acyltransferase (n-C18:0) | 2-Acyl-sn-glycero-3-phosphoethanolamine (n-C18:0) + ATP + Octadecanoate (n-C18:0) => AMP + Phosphatidylethanolamine (dioctadecanoyl, n-C18:0) + Diphosphate | cytosol | 2.3.1.40 | WP_034682451.1 | -
2AGPGAT160: 2-acyl-glycerophospho-glycerol acyltransferase (n-C16:0) | 2-Acyl-sn-glycero-3-phosphoglycerol (n-C16:0) + ATP + Hexadecanoate (n-C16:0) => AMP + Phosphatidylglycerol (dihexadecanoyl, n-C16:0) + Diphosphate | cytosol | - | WP_034682451.1 | -
2AGPGAT180: 2-acyl-glycerophospho-glycerol acyltransferase (n-C18:0) | 2-Acyl-sn-glycero-3-phosphoglycerol (n-C18:0) + ATP + Octadecanoate (n-C18:0) => AMP + Phosphatidylglycerol (dioctadecanoyl, n-C18:0) + Diphosphate | cytosol | - | WP_034682451.1 | -
DAGK120: Diacylglycerol kinase (n-C12:0) | 1,2-Diacyl-sn-glycerol (didodecanoyl, n-C12:0) + ATP => ADP + H+ + 1,2-didodecanoyl-sn-glycerol 3-phosphate | cytosol | - | WP_034686859.1 | -
DASYN120: CDP-diacylglycerol synthetase (n-C12:0) | CTP + H+ + 1,2-didodecanoyl-sn-glycerol 3-phosphate => CDP-1,2-didodecanoylglycerol + Diphosphate | cytosol | 2.7.7.41 | WP_034680906.1 or WP_034681064.1 | -
PSSA120: Phosphatidylserine syntase (n-C12:0) | CDP-1,2-didodecanoylglycerol + L-Serine => CMP + H+ + Phosphatidylserine (didodecanoyl, n-C12:0) | cytosol | 2.7.8.8 | WP_034683933.1 | -
PSD120: Phosphatidylserine decarboxylase (n-C12:0) | H+ + Phosphatidylserine (didodecanoyl, n-C12:0) => CO2 + Phosphatidylethanolamine (didodecanoyl, n-C12:0) | cytosol | 4.1.1.65 | WP_034680574.1 | -
DAGK140: Diacylglycerol kinase (n-C14:0) | 1,2-Diacyl-sn-glycerol (ditetradecanoyl, n-C14:0) + ATP => ADP + H+ + 1,2-ditetradecanoyl-sn-glycerol 3-phosphate | cytosol | - | WP_034686859.1 | -
DASYN140: CDP-diacylglycerol synthetase (n-C14:0) | CTP + H+ + 1,2-ditetradecanoyl-sn-glycerol 3-phosphate => CDP-1,2-ditetradecanoylglycerol + Diphosphate | cytosol | 2.7.7.41 | WP_034680906.1 or WP_034681064.1 | -
PSSA140: Phosphatidylserine syntase (n-C14:0) | CDP-1,2-ditetradecanoylglycerol + L-Serine => CMP + H+ + Phosphatidylserine (ditetradecanoyl, n-C14:0) | cytosol | - | WP_034683933.1 | -
PSD140: Phosphatidylserine decarboxylase (n-C14:0) | H+ + Phosphatidylserine (ditetradecanoyl, n-C14:0) => CO2 + Phosphatidylethanolamine (ditetradecanoyl, n-C14:0) | cytosol | - | WP_034680574.1 | -
DAGK141: Diacylglycerol kinase (n-C14:1) | 1,2-Diacyl-sn-glycerol (ditetradec-7-enoyl, n-C14:1) + ATP => ADP + H+ + 1,2-ditetradec-7-enoyl-sn-glycerol 3-phosphate | cytosol | - | WP_034686859.1 | -
DASYN141: CDP-diacylglycerol synthetase (n-C14:1) | CTP + H+ + 1,2-ditetradec-7-enoyl-sn-glycerol 3-phosphate => CDP-1,2-ditetradec-7-enoylglycerol + Diphosphate | cytosol | 2.7.7.41 | WP_034680906.1 | -
PSSA141: Phosphatidylserine syntase (n-C14:1) | CDP-1,2-ditetradec-7-enoylglycerol + L-Serine => CMP + H+ + Phosphatidylserine (ditetradec-7-enoyl, n-C14:1) | cytosol | - | WP_034683933.1 | -
PSD141: Phosphatidylserine decarboxylase (n-C14:1) | H+ + Phosphatidylserine (ditetradec-7-enoyl, n-C14:1) => CO2 + Phosphatidylethanolamine (ditetradec-7-enoyl, n-C14:1) | cytosol | - | WP_034680574.1 | -
DAGK161: Diacylglycerol kinase (n-C16:1) | 1,2-Diacyl-sn-glycerol (dihexadec-9-enoyl, n-C16:1) + ATP => ADP + H+ + 1,2-dihexadec-9-enoyl-sn-glycerol 3-phosphate | cytosol | - | WP_034686859.1 | -
DASYN161: CDP-diacylglycerol synthetase (n-C16:1) | CTP + H+ + 1,2-dihexadec-9-enoyl-sn-glycerol 3-phosphate => CDP-1,2-dihexadec-9-enoylglycerol + Diphosphate | cytosol | 2.7.7.41 | WP_034680906.1 or WP_034681064.1 | -
PGSA161: Phosphatidylglycerol synthase (n-C16:1) | CDP-1,2-dihexadec-9-enoylglycerol + Glycerol 3-phosphate => CMP + H+ + Phosphatidylglycerophosphate (dihexadec-9-enoyl, n-C16:1) | cytosol | 2.7.8.5 | - | -
PSSA161: Phosphatidylserine syntase (n-C16:1) | CDP-1,2-dihexadec-9-enoylglycerol + L-Serine => CMP + H+ + Phosphatidylserine (dihexadec-9-enoyl, n-C16:1) | cytosol | 2.7.8.8 | WP_034683933.1 | -
PSD161: Phosphatidylserine decarboxylase (n-C16:1) | H+ + Phosphatidylserine (dihexadec-9-enoyl, n-C16:1) => CO2 + Phosphatidylethanolamine (dihexadec-9enoyl, n-C16:1) | cytosol | 4.1.1.65 | WP_034680574.1 | -
DAGK180: Diacylglycerol kinase (n-C18:0) | 1,2-Diacyl-sn-glycerol (dioctadecanoyl, n-C18:0) + ATP => ADP + H+ + 1,2-dioctadecanoyl-sn-glycerol 3-phosphate | cytosol | - | WP_034686859.1 | -
DASYN180: CDP-diacylglycerol synthetase (n-C18:0) | CTP + H+ + 1,2-dioctadecanoyl-sn-glycerol 3-phosphate => CDP-1,2-dioctadecanoylglycerol + Diphosphate | cytosol | 2.7.7.41 | WP_034680906.1 or WP_034681064.1 | -
PSSA180: Phosphatidylserine syntase (n-C18:0) | CDP-1,2-dioctadecanoylglycerol + L-Serine => CMP + H+ + Phosphatidylserine (dioctadecanoyl, n-C18:0) | cytosol | 2.7.8.8 | WP_034683933.1 | -
PSD180: Phosphatidylserine decarboxylase (n-C18:0) | H+ + Phosphatidylserine (dioctadecanoyl, n-C18:0) => CO2 + Phosphatidylethanolamine (dioctadecanoyl, n-C18:0) | cytosol | 4.1.1.65 | WP_034680574.1 | -
DAGK181: Diacylglycerol kinase (n-C18:1) | 1,2-Diacyl-sn-glycerol (dioctadec-11-enoyl, n-C18:1) + ATP => ADP + H+ + 1,2-dioctadec-11-enoyl-sn-glycerol 3-phosphate | cytosol | - | WP_034686859.1 | -
DASYN181: CDP-diacylglycerol synthetase (n-C18:1) | CTP + H+ + 1,2-dioctadec-11-enoyl-sn-glycerol 3-phosphate => CDP-1,2-dioctadec-11-enoylglycerol + Diphosphate | cytosol | 2.7.7.41 | WP_034680906.1 or WP_034681064.1 | -
PGSA181: Phosphatidylglycerol synthase (n-C18:1) | CDP-1,2-dioctadec-11-enoylglycerol + Glycerol 3-phosphate => CMP + H+ + Phosphatidylglycerophosphate (dioctadec-11-enoyl, n-C18:1) | cytosol | 2.7.8.5 | - | -
PSSA181: Phosphatidylserine syntase (n-C18:1) | CDP-1,2-dioctadec-11-enoylglycerol + L-Serine => CMP + H+ + Phosphatidylserine (dioctadec-11-enoyl, n-C18:1) | cytosol | 2.7.8.8 | WP_034683933.1 | -
PSD181: Phosphatidylserine decarboxylase (n-C18:1) | H+ + Phosphatidylserine (dioctadec-11-enoyl, n-C18:1) => CO2 + Phosphatidylethanolamine (dioctadec-11-enoyl, n-C18:1) | cytosol | 4.1.1.65 | WP_034680574.1 | -
LPLIPAL2E120: Lysophospholipase L2 (2-acylglycerophosphoethanolamine, n-C12:0) | 2-Acyl-sn-glycero-3-phosphoethanolamine (n-C12:0) + H2O => Dodecanoate (n-C12:0) + Sn-Glycero-3-phosphoethanolamine + H+ | cytosol | - | - | -
2AGPEAT120: 2-acyl-glycerophospho-ethanolamine acyltransferase (n-C12:0) | 2-Acyl-sn-glycero-3-phosphoethanolamine (n-C12:0) + ATP + Dodecanoate (n-C12:0) => AMP + Phosphatidylethanolamine (didodecanoyl, n-C12:0) + Diphosphate | cytosol | - | WP_034682451.1 | -
2AGPGAT120: 2-acyl-glycerophospho-glycerol acyltransferase (n-C12:0) | 2-Acyl-sn-glycero-3-phosphoglycerol (n-C12:0) + ATP + Dodecanoate (n-C12:0) => AMP + Phosphatidylglycerol (didodecanoyl, n-C12:0) + Diphosphate | cytosol | - | WP_034682451.1 | -
GPDDA2: Glycerophosphodiester phosphodiesterase (Glycerophosphoethanolamine) | Sn-Glycero-3-phosphoethanolamine + H2O => Ethanolamine + Glycerol 3-phosphate + H+ | cytosol | 3.1.4.46 | WP_034682357.1 or WP_034686228.1 or WP_034686231.1 or WP_034686326.1 | -
G3PAT120: Glycerol-3-phosphate acyltransferase (C12:0) | Dodecanoyl-ACP (n-C12:0ACP) + Glycerol 3-phosphate => 1-dodecanoyl-sn-glycerol 3-phosphate + Acyl carrier protein | cytosol | 2.3.1.15 | - | -
AGPAT120: 1-tetradecanoyl-sn-glycerol 3-phosphate O-acyltransferase (n-C12:0) | 1-dodecanoyl-sn-glycerol 3-phosphate + Dodecanoyl-ACP (n-C12:0ACP) => Acyl carrier protein + 1,2-didodecanoyl-sn-glycerol 3-phosphate | cytosol | 2.3.1.51 | WP_034686984.1 | -
G3PAT140: Glycerol-3-phosphate acyltransferase (C14:0) | Glycerol 3-phosphate + Myristoyl-ACP (n-C14:0ACP) => 1-tetradecanoyl-sn-glycerol 3-phosphate + Acyl carrier protein | cytosol | 2.3.1.15 | - | -
AGPAT140: 1-tetradecanoyl-sn-glycerol 3-phosphate O-acyltransferase (n-C14:0) | 1-tetradecanoyl-sn-glycerol 3-phosphate + Myristoyl-ACP (n-C14:0ACP) => Acyl carrier protein + 1,2-ditetradecanoyl-sn-glycerol 3-phosphate | cytosol | 2.3.1.51 | WP_034686984.1 | -
G3PAT141: Glycerol-3-phosphate acyltransferase (C14:1) | Glycerol 3-phosphate + Cis-tetradec-7-enoyl-[acyl-carrier protein] (n-C14:1) => 1-tetradec-7-enoyl-sn-glycerol 3-phosphate + Acyl carrier protein | cytosol | 2.3.1.15 | - | -
AGPAT141: 1-tetradec-7-enoyl-sn-glycerol 3-phosphate O-acyltransferase (n-C14:1) | 1-tetradec-7-enoyl-sn-glycerol 3-phosphate + Cis-tetradec-7-enoyl-[acyl-carrier protein] (n-C14:1) => Acyl carrier protein + 1,2-ditetradec-7-enoyl-sn-glycerol 3-phosphate | cytosol | 2.3.1.51 | WP_034686984.1 | -
G3PAT160: Glycerol-3-phosphate acyltransferase (C16:0) | Glycerol 3-phosphate + Palmitoyl-ACP (n-C16:0ACP) => 1-hexadecanoyl-sn-glycerol 3-phosphate + Acyl carrier protein | cytosol | 2.3.1.15 | - | -
AGPAT160: 1-hexadecanoyl-sn-glycerol 3-phosphate O-acyltransferase (n-C16:0) | 1-hexadecanoyl-sn-glycerol 3-phosphate + Palmitoyl-ACP (n-C16:0ACP) => Acyl carrier protein + 1,2-dihexadecanoyl-sn-glycerol 3-phosphate | cytosol | 2.3.1.51 | WP_034686984.1 | -
DASYN160: CDP-diacylglycerol synthetase (n-C16:0) | CTP + H+ + 1,2-dihexadecanoyl-sn-glycerol 3-phosphate => CDP-1,2-dihexadecanoylglycerol + Diphosphate | cytosol | 2.7.7.41 | WP_034680906.1 or WP_034681064.1 | -
PSSA160: Phosphatidylserine syntase (n-C16:0) | CDP-1,2-dihexadecanoylglycerol + L-Serine => CMP + H+ + Phosphatidylserine (dihexadecanoyl, n-C16:0) | cytosol | 2.7.8.8 | WP_034683933.1 | -
PSD160: Phosphatidylserine decarboxylase (n-C16:0) | H+ + Phosphatidylserine (dihexadecanoyl, n-C16:0) => CO2 + Phosphatidylethanolamine (dihexadecanoyl, n-C16:0) | cytosol | 4.1.1.65 | WP_034680574.1 | -
PAPA160: Phosphatidate phosphatase (n-C16:0) | H2O + 1,2-dihexadecanoyl-sn-glycerol 3-phosphate => 1,2-Diacyl-sn-glycerol (dihexadecanoyl, n-C16:0) + Phosphate | cytosol | 3.1.3.4 | WP_034682720.1 | -
DAGK160: Diacylglycerol kinase (n-C16:0) | 1,2-Diacyl-sn-glycerol (dihexadecanoyl, n-C16:0) + ATP => ADP + H+ + 1,2-dihexadecanoyl-sn-glycerol 3-phosphate | cytosol | 2.7.1.107 | WP_034686859.1 | -
G3PAT161: Glycerol-3-phosphate acyltransferase (C16:1) | Glycerol 3-phosphate + Cis-hexadec-9-enoyl-[acyl-carrier protein] (n-C16:1) => 1-hexadec-9-enoyl-sn-glycerol 3-phosphate + Acyl carrier protein | cytosol | 2.3.1.15 | - | -
AGPAT161: 1-hexadec-7-enoyl-sn-glycerol 3-phosphate O-acyltransferase (n-C16:1) | 1-hexadec-9-enoyl-sn-glycerol 3-phosphate + Cis-hexadec-9-enoyl-[acyl-carrier protein] (n-C16:1) => Acyl carrier protein + 1,2-dihexadec-9-enoyl-sn-glycerol 3-phosphate | cytosol | 2.3.1.51 | WP_034686984.1 | -
G3PAT180: Glycerol-3-phosphate acyltransferase (C18:0) | Glycerol 3-phosphate + Octadecanoyl-ACP (n-C18:0ACP) => 1-octadecanoyl-sn-glycerol 3-phosphate + Acyl carrier protein | cytosol | 2.3.1.15 | - | -
AGPAT180: 1-octadecanoyl-sn-glycerol 3-phosphate O-acyltransferase (n-C18:0) | 1-octadecanoyl-sn-glycerol 3-phosphate + Octadecanoyl-ACP (n-C18:0ACP) => Acyl carrier protein + 1,2-dioctadecanoyl-sn-glycerol 3-phosphate | cytosol | 2.3.1.51 | WP_034686984.1 | -
G3PAT181: Glycerol-3-phosphate acyltransferase (C18:1) | Glycerol 3-phosphate + Cis-octadec-11-enoyl-[acyl-carrier protein] (n-C18:1) => 1-octadec-11-enoyl-sn-glycerol 3-phosphate + Acyl carrier protein | cytosol | 2.3.1.15 | - | -
AGPAT181: 1-octadec-7-enoyl-sn-glycerol 3-phosphate O-acyltransferase (n-C18:1) | 1-octadec-11-enoyl-sn-glycerol 3-phosphate + Cis-octadec-11-enoyl-[acyl-carrier protein] (n-C18:1) => Acyl carrier protein + 1,2-dioctadec-11-enoyl-sn-glycerol 3-phosphate | cytosol | 2.3.1.51 | WP_034686984.1 | -
G3PD1: Glycerol-3-phosphate dehydrogenase (NAD) | Glycerol 3-phosphate + NAD+ <=> Dihydroxyacetone phosphate + H+ + NADH | cytosol | 1.1.1.94 | WP_034681297.1 or WP_051887192.1 | -
LPLIPAL2E140: Lysophospholipase L2 (2-acylglycerophosphoethanolamine, n-C14:0) | 2-Acyl-sn-glycero-3-phosphoethanolamine (n-C14:0) + H2O => Sn-Glycero-3-phosphoethanolamine + H+ + Tetradecanoate (n-C14:0) | cytosol | - | - | -
2AGPEAT140: 2-acyl-glycerophospho-ethanolamine acyltransferase (n-C14:0) | 2-Acyl-sn-glycero-3-phosphoethanolamine (n-C14:0) + ATP + Tetradecanoate (n-C14:0) => AMP + Phosphatidylethanolamine (ditetradecanoyl, n-C14:0) + Diphosphate | cytosol | - | WP_034682451.1 | -
2AGPGAT140: 2-acyl-glycerophospho-glycerol acyltransferase (n-C14:0) | 2-Acyl-sn-glycero-3-phosphoglycerol (n-C14:0) + ATP + Tetradecanoate (n-C14:0) => AMP + Phosphatidylglycerol (ditetradecanoyl, n-C14:0) + Diphosphate | cytosol | - | WP_034682451.1 | -
LPLIPAL2E141: Lysophospholipase L2 (2-acylglycerophosphoethanolamine, n-C14:1) | 2-Acyl-sn-glycero-3-phosphoethanolamine (n-C14:1) + H2O => Sn-Glycero-3-phosphoethanolamine + H+ + Tetradecenoate (n-C14:1) | cytosol | - | - | -
2AGPGAT141: 2-acyl-glycerophospho-glycerol acyltransferase (n-C14:1) | 2-Acyl-sn-glycero-3-phosphoglycerol (n-C14:1) + ATP + Tetradecenoate (n-C14:1) => AMP + Phosphatidylglycerol (ditetradec-7-enoyl, n-C14:1) + Diphosphate | cytosol | - | WP_034682451.1 | -
LPLIPAL2G161: Lysophospholipase L2 (2-acylglycerophosphoglycerol, n-C16:1) | 2-Acyl-sn-glycero-3-phosphoglycerol (n-C16:1) + H2O => Glycerophosphoglycerol + H+ + Hexadecenoate (n-C16:1) | cytosol | - | - | -
GPDDA4: Glycerophosphodiester phosphodiesterase (Glycerophosphoglycerol) | Glycerophosphoglycerol + H2O => Glycerol + Glycerol 3-phosphate + H+ | cytosol | 3.1.4.46 | WP_034682357.1 or WP_034686228.1 or WP_034686231.1 or WP_034686326.1 | -
2AGPGAT161: 2-acyl-glycerophospho-glycerol acyltransferase (n-C16:1) | 2-Acyl-sn-glycero-3-phosphoglycerol (n-C16:1) + ATP + Hexadecenoate (n-C16:1) => AMP + Phosphatidylglycerol (dihexadec-9-enoyl, n-C16:1) + Diphosphate | cytosol | - | WP_034682451.1 | -
LPLIPAL2G181: Lysophospholipase L2 (2-acylglycerophosphoglycerol, n-C18:1) | 2-Acyl-sn-glycero-3-phosphoglycerol (n-C18:1) + H2O => Glycerophosphoglycerol + H+ + Octadecenoate (n-C18:1) | cytosol | - | - | -
2AGPGAT181: 2-acyl-glycerophospho-glycerol acyltransferase (n-C18:1) | 2-Acyl-sn-glycero-3-phosphoglycerol (n-C18:1) + ATP + Octadecenoate (n-C18:1) => AMP + Phosphatidylglycerol (dioctadec-11-enoyl, n-C18:1) + Diphosphate | cytosol | - | WP_034682451.1 | -
PAPA120pp: Phosphatidate phosphatase (periplasmic, n-C12:0) | H2O + 1,2-didodecanoyl-sn-glycerol 3-phosphate => 1,2-Diacyl-sn-glycerol (didodecanoyl, n-C12:0) + Phosphate | periplasm | - | - | -
PAPA140pp: Phosphatidate phosphatase (periplasmic, n-C14:0) | H2O + 1,2-ditetradecanoyl-sn-glycerol 3-phosphate => 1,2-Diacyl-sn-glycerol (ditetradecanoyl, n-C14:0) + Phosphate | periplasm | - | - | -
PAPA141pp: Phosphatidate phosphatase (periplasmic, n-C14:1) | H2O + 1,2-ditetradec-7-enoyl-sn-glycerol 3-phosphate => 1,2-Diacyl-sn-glycerol (ditetradec-7-enoyl, n-C14:1) + Phosphate | periplasm | - | - | -
PAPA161pp: Phosphatidate phosphatase (periplasmic, n-C16:1) | H2O + 1,2-dihexadec-9-enoyl-sn-glycerol 3-phosphate => 1,2-Diacyl-sn-glycerol (dihexadec-9-enoyl, n-C16:1) + Phosphate | periplasm | - | - | -
PAPA180pp: Phosphatidate phosphatase (periplasmic, n-C18:0) | H2O + 1,2-dioctadecanoyl-sn-glycerol 3-phosphate => 1,2-Diacyl-sn-glycerol (dioctadecanoyl, n-C18:0) + Phosphate | periplasm | - | - | -
PAPA181pp: Phosphatidate phosphatase (periplasmic, n-C18:1) | H2O + 1,2-dioctadec-11-enoyl-sn-glycerol 3-phosphate => 1,2-Diacyl-sn-glycerol (dioctadec-11-enoyl, n-C18:1) + Phosphate | periplasm | - | - | -
PGPP161pp: Phosphatidylglycerol phosphate phosphatase (periplasm, n-C16:1) | H2O + Phosphatidylglycerophosphate (dihexadec-9-enoyl, n-C16:1) => Phosphatidylglycerol (dihexadec-9-enoyl, n-C16:1) + Phosphate | periplasm | 3.1.3.27 | - | -
PLIPA1G161pp: Phospholipase A1 (phosphatidylglycerol, n-C16:1) (periplasm) | H2O + Phosphatidylglycerol (dihexadec-9-enoyl, n-C16:1) => 2-Acyl-sn-glycero-3-phosphoglycerol (n-C16:1) + H+ + Hexadecenoate (n-C16:1) | periplasm | - | - | -
PGPP181pp: Phosphatidylglycerol phosphate phosphatase (periplasm, n-C18:1) | H2O + Phosphatidylglycerophosphate (dioctadec-11-enoyl, n-C18:1) => Phosphatidylglycerol (dioctadec-11-enoyl, n-C18:1) + Phosphate | periplasm | 3.1.3.27 | - | -
PLIPA1G181pp: Phospholipase A1 (phosphatidylglycerol, n-C18:1) (periplasm) | H2O + Phosphatidylglycerol (dioctadec-11-enoyl, n-C18:1) => 2-Acyl-sn-glycero-3-phosphoglycerol (n-C18:1) + H+ + Octadecenoate (n-C18:1) | periplasm | - | - | -
PLIPA1E120pp: Phospholipase A1 (phosphatidylethanolamine, n-C12:0) (periplasm) | H2O + Phosphatidylethanolamine (didodecanoyl, n-C12:0) => 2-Acyl-sn-glycero-3-phosphoethanolamine (n-C12:0) + Dodecanoate (n-C12:0) + H+ | periplasm | - | - | -
PLIPA1E140pp: Phospholipase A1 (phosphatidylethanolamine, n-C14:0) (periplasm) | H2O + Phosphatidylethanolamine (ditetradecanoyl, n-C14:0) => 2-Acyl-sn-glycero-3-phosphoethanolamine (n-C14:0) + H+ + Tetradecanoate (n-C14:0) | periplasm | - | - | -
PLIPA1E141pp: Phospholipase A1 (phosphatidylethanolamine, n-C14:1) (periplasm) | H2O + Phosphatidylethanolamine (ditetradec-7-enoyl, n-C14:1) => 2-Acyl-sn-glycero-3-phosphoethanolamine (n-C14:1) + H+ + Tetradecenoate (n-C14:1) | periplasm | - | - | -
PLIPA1G120pp: Phospholipase A1 (phosphatidylglycerol, n-C12:0) (periplasm) | H2O + Phosphatidylglycerol (didodecanoyl, n-C12:0) => 2-Acyl-sn-glycero-3-phosphoglycerol (n-C12:0) + Dodecanoate (n-C12:0) + H+ | periplasm | - | - | -
PLIPA1G140pp: Phospholipase A1 (phosphatidylglycerol, n-C14:0) (periplasm) | H2O + Phosphatidylglycerol (ditetradecanoyl, n-C14:0) => 2-Acyl-sn-glycero-3-phosphoglycerol (n-C14:0) + H+ + Tetradecanoate (n-C14:0) | periplasm | - | - | -
PLIPA1G141pp: Phospholipase A1 (phosphatidylglycerol, n-C14:1) (periplasm) | H2O + Phosphatidylglycerol (ditetradec-7-enoyl, n-C14:1) => 2-Acyl-sn-glycero-3-phosphoglycerol (n-C14:1) + H+ + Tetradecenoate (n-C14:1) | periplasm | - | - | -
PLIPA1G160pp: Phospholipase A1 (phosphatidylglycerol, n-C16:0) (periplasm) | H2O + Phosphatidylglycerol (dihexadecanoyl, n-C16:0) => 2-Acyl-sn-glycero-3-phosphoglycerol (n-C16:0) + H+ + Hexadecanoate (n-C16:0) | periplasm | - | - | -
PLIPA1G180pp: Phospholipase A1 (phosphatidylglycerol, n-C18:0) (periplasm) | H2O + Phosphatidylglycerol (dioctadecanoyl, n-C18:0) => 2-Acyl-sn-glycero-3-phosphoglycerol (n-C18:0) + H+ + Octadecanoate (n-C18:0) | periplasm | - | - | -
PLIPA2E160pp: Phospholipase A2 (phosphatidylethanolamine, n-C16:0) (periplasm) | H2O + Phosphatidylethanolamine (dihexadecanoyl, n-C16:0) => 1-Acyl-sn-glycero-3-phosphoethanolamine (n-C16:0) + H+ + Hexadecanoate (n-C16:0) | periplasm | - | - | -
LPLIPAL1E160pp: Lysophospholipase L1 (2-acylglycerophosphoethanolamine, n-C16:0) (periplasm) | 1-Acyl-sn-glycero-3-phosphoethanolamine (n-C16:0) + H2O => Sn-Glycero-3-phosphoethanolamine + H+ + Hexadecanoate (n-C16:0) | periplasm | - | - | -
PLIPA2E180pp: Phospholipase A2 (phosphatidylethanolamine, n-C18:0) (periplasm) | H2O + Phosphatidylethanolamine (dioctadecanoyl, n-C18:0) => 1-Acyl-sn-glycero-3-phosphoethanolamine (n-C18:0) + H+ + Octadecanoate (n-C18:0) | periplasm | - | - | -
LPLIPAL1E180pp: Lysophospholipase L1 (2-acylglycerophosphoethanolamine, n-C18:0) (periplasm) | 1-Acyl-sn-glycero-3-phosphoethanolamine (n-C18:0) + H2O => Sn-Glycero-3-phosphoethanolamine + H+ + Octadecanoate (n-C18:0) | periplasm | - | - | -